# Coenzyme metabolism > tetrahydrofolate metabolism > pterin biosynthesis

Organism: Solanum tuberosum
Source: MapMan bin assignment (PLAZA 5.0)

Coenzyme metabolism > tetrahydrofolate metabolism > pterin biosynthesis > GTP-cyclohydrolase (GCH1) (1):
LOC102591811

Coenzyme metabolism > tetrahydrofolate metabolism > pterin biosynthesis > Nudix-type hydrolase (1):
- LOC102601934 (nudix hydrolase 1-like)

Coenzyme metabolism > tetrahydrofolate metabolism > pterin biosynthesis > dihydroneopterin aldolase (2):
- PGSC0003DMG400007623
- LOC102604418 (dihydroneopterin aldolase 1-like)

Identifier: 7.5.2
Parent bin: Coenzyme metabolism > tetrahydrofolate metabolism
Child terms with annotated genes: Coenzyme metabolism > tetrahydrofolate metabolism > pterin biosynthesis > GTP-cyclohydrolase (GCH1) (1); Coenzyme metabolism > tetrahydrofolate metabolism > pterin biosynthesis > Nudix-type hydrolase (1); Coenzyme metabolism > tetrahydrofolate metabolism > pterin biosynthesis > dihydroneopterin aldolase (2)
